Organism: Rattus norvegicus

Inferred computationally, by protein orthology, from the curated human pathway; names of forms and residue numbers follow that pathway's proteins.

Steps, following the curated links (steps without a link are placed after those that make their inputs):

Step 1. ATP + H2O => ADP + phosphate + H(+)
Inputs: ATP,GTP,ITP,CTP,TTP,UTP + H2O
Outputs: H+ + ADP,GDP,IDP,CDP,TDP,UDP + Pi
Takes place in: extracellular region
Catalyst: NTPDase8:Ca2+,Mg2+ [plasma membrane], ribonucleoside triphosphate phosphatase activity (EC 3.6.1.15)
Where:
  ATP,GTP,ITP,CTP,TTP,UTP = any of ATP, GTP, ITP, CTP, TTP, UTP
  TTP = dTTP(4-)
  ADP,GDP,IDP,CDP,TDP,UDP = any of ADP, GDP, IDP, CDP, TDP, UDP
  TDP = dTDP(3-)
  NTPDase8:Ca2+,Mg2+ = complex of ENTPD8, Ca2+,Mg2+
  Ca2+,Mg2+ = any of Ca2+, Mg2+
References, PMID: 17095758, 10681547
Next: step 2

Step 2. ADP + H2O => AMP + phosphate + H(+)
Inputs: ADP,GDP,IDP,CDP,TDP,UDP + H2O
Outputs: H+ + AMP,GMP,IMP,CMP,TMP,UMP + Pi
Takes place in: extracellular region
Catalyst: NTPDase8:Ca2+,Mg2+ [plasma membrane], nucleoside diphosphate phosphatase activity (EC 3.6.1.6)
Where:
  AMP,GMP,IMP,CMP,TMP,UMP = any of AMP, GMP, IMP(2-), CMP, TMP, UMP
  GMP = guanosine 5'-monophosphate(2-)
  CMP = cytidine 5'-monophosphate(2-)
  TMP = dTMP(2-)
  UMP = uridine 5'-monophosphate(2-)
References, PMID: 15122917, 17095758, 10681547

Step 3. NTPDase1 hydrolyzes nucleoside triphosphates
Inputs: NTP + H2O
Outputs: H+ + NDP + Pi
Takes place in: extracellular region
Catalyst: NTPDase1:Ca2+,Mg2+ [plasma membrane], ribonucleoside triphosphate phosphatase activity (EC 3.6.1.15)
Where:
  NTP = nucleoside 5'-triphoshate(4-)
  NDP = nucleoside 5'-diphosphate(3-)
  NTPDase1:Ca2+,Mg2+ = complex of Ca2+,Mg2+, NTPDase1
  NTPDase1 = complex of 2 ENTPD1
References, PMID: 11927941, 18404504, 10470077, 10866813, 8955160, 17502665, 19640930, 21586362
Next: step 5, step 4

Step 4. UDP + H2O => UMP + phosphate + H(+)
Inputs: ADP,GDP,CDP,UDP + H2O
Outputs: H+ + AMP,GMP,CMP,UMP + Pi
Takes place in: extracellular region
Catalyst: NPTDase5:Ca2+,Mg2+, nucleoside diphosphate phosphatase activity (EC 3.6.1.6)
Where:
  ADP,GDP,CDP,UDP = any of UDP, GDP, CDP, ADP
  AMP,GMP,CMP,UMP = any of UMP, GMP, CMP, AMP
  NPTDase5:Ca2+,Mg2+ = complex of Ca2+,Mg2+, ENTPD5
References, PMID: 10400613, 22169232, 21074248, 11041857
Leads on, in another pathway, to: NT5E:Zn2+ hydrolyses NMN

Step 5. NTPDase1 hydrolyzes nucleoside diphosphates
Inputs: NDP + H2O
Outputs: H+ + NMP + Pi
Takes place in: extracellular region
Catalyst: NTPDase1:Ca2+,Mg2+ [plasma membrane], nucleoside diphosphate phosphatase activity (EC 3.6.1.6)
Where:
  NMP = nucleoside 5'-monophosphate(2-)
References, PMID: 18404504, 10470077, 10866813, 14675084, 8955160

Step 6. UTP + H2O => UDP + phosphate + H(+)
Inputs: UTP,GTP,CTP,dTTP + H2O
Outputs: UDP,GDP,CDP,dTDP + H+ + Pi
Takes place in: Golgi lumen
Catalyst: NTPDase4:Ca2+ [Golgi membrane], ribonucleoside triphosphate phosphatase activity (EC 3.6.1.15)
Where:
  UTP,GTP,CTP,dTTP = any of UTP, GTP, CTP, TTP
  UDP,GDP,CDP,dTDP = any of UDP, GDP, CDP, TDP
  NTPDase4:Ca2+ = complex of Ca2+, ENTPD4
References, PMID: 9556635
Next: step 7

Step 7. UDP + H2O => UMP + phosphate + H(+)
Inputs: UDP,GDP,CDP,dTDP + H2O
Outputs: H+ + Pi + UMP,GMP,CMP,dTMP
Takes place in: Golgi lumen
Catalyst: NTPDase4:Ca2+ [Golgi membrane], nucleoside diphosphate phosphatase activity (EC 3.6.1.6)
Where:
  UMP,GMP,CMP,dTMP = any of UMP, GMP, CMP, TMP
References, PMID: 9556635

Step 8. NTPDase3 hydrolyzes nucleoside triphosphates
Inputs: NTP + H2O
Outputs: H+ + NDP + Pi
Takes place in: extracellular region
Catalyst: NTPDase3:Ca2+,Mg2+ [plasma membrane], ribonucleoside triphosphate phosphatase activity (EC 3.6.1.15)
Where:
  NTPDase3:Ca2+,Mg2+ = complex of Ca2+,Mg2+, Q80Z26
References, PMID: 18404504, 9675246, 16338080, 20682839, 15130768
Next: step 9

Step 9. NTPDase3 hydrolyzes nucleoside diphosphates
Inputs: NDP + H2O
Outputs: H+ + NMP + Pi
Takes place in: extracellular region
Catalyst: NTPDase3:Ca2+,Mg2+ [plasma membrane], nucleoside diphosphate phosphatase activity (EC 3.6.1.6)
References, PMID: 18404504, 9675246, 18404510, 15130768

Step 10. ATP + H2O => ADP + phosphate + H(+)
Inputs: ATP,GTP,CTP,ITP,UTP + H2O
Outputs: H+ + ADP,GDP,CDP,IDP,UDP + Pi
Takes place in: extracellular region
Catalyst: NTPDase2:Ca2+,Mg2+ [plasma membrane], ribonucleoside triphosphate phosphatase activity (EC 3.6.1.15)
Where:
  ATP,GTP,CTP,ITP,UTP = any of ATP, GTP, CTP, ITP, UTP
  ADP,GDP,CDP,IDP,UDP = any of ADP, GDP, CDP, IDP, UDP
  NTPDase2:Ca2+,Mg2+ = complex of ENTPD2, Ca2+,Mg2+
References, PMID: 11929769, 9364474, 12888562, 8995405, 10510450, 12694193

Step 11. GDP + H2O => GMP + phosphate + H(+)
Inputs: CDP,GDP,IDP,UDP + H2O
Outputs: H+ + CMP,GMP,IMP,UMP + Pi
Takes place in: extracellular region
Catalyst: NTPDase6:Ca2+,Mg2+, nucleoside diphosphate phosphatase activity (EC 3.6.1.6)
Where:
  CDP,GDP,IDP,UDP = any of GDP, IDP, UDP, CDP
  CMP,GMP,IMP,UMP = any of GMP, IMP(2-), UMP, CMP
  NTPDase6:Ca2+,Mg2+ = complex of Ca2+,Mg2+, ENTPD6 (78-484) (Entpd6)
References, PMID: 14529283, 10948193, 11041856

Step 12. CTP + H2O => CDP + phosphate + H(+)
Inputs: H2O + CTP,GTP,UTP
Outputs: H+ + CDP,GDP,UDP + Pi
Takes place in: endocytic vesicle lumen
Catalyst: NTPDase7:Ca2+ [endocytic vesicle membrane], ribonucleoside triphosphate phosphatase activity (EC 3.6.1.15)
Where:
  CTP,GTP,UTP = any of CTP, GTP, UTP
  CDP,GDP,UDP = any of CDP, GDP, UDP
  NTPDase7:Ca2+ = complex of Ca2+, ENTPD7
References, PMID: 23241884, 11278936

Members (8): Entpd1, Entpd2, Entpd4, Entpd5, Entpd6, Entpd7, Entpd8, Q80Z26

These steps make up the pathway: Phosphate bond hydrolysis by NTPDase proteins
Reactome R-RNO-8850843; GO: nucleobase-containing small molecule catabolic process (GO:0034656)

Part of: Nucleotide catabolism

References, PMID: 18404480, 22555564